Chromatin organisation > post-translational histone modification > histone phosphorylation > protein kinase (MLK)
Chenopodium quinoa, MapMan bin assignment (PLAZA 5.0)

Identifier: 12.3.5.2
Parent bin: Chromatin organisation > post-translational histone modification > histone phosphorylation

Genes assigned to this bin (8):
- AUR62019206
- AUR62022196
- AUR62032689
- LOC110696238 (casein kinase 1-like protein HD16)
- LOC110705544 (casein kinase 1-like protein HD16)
- LOC110707532 (casein kinase 1-like protein HD16)
- LOC110729857 (casein kinase 1-like protein HD16)
- LOC110736125 (casein kinase 1-like protein HD16)
